Taurine and hypotaurine metabolism - Haliaeetus albicilla (white-tailed eagle)
KEGG pathway hald00430
Organism: Haliaeetus albicilla (white-tailed eagle) (Eukaryotes > Animals > Birds > Accipitriformes)
Genes are placed on KEGG's reference pathway by orthology. The organism may not use every step.
Class: Metabolism > Metabolism of other amino acids

## Reactions
* L-Cysteine => 3-Sulfino-L-alanine. L-Cysteine + Oxygen <=> 3-Sulfino-L-alanine (R00893, EC 1.13.11.20). Catalysed by cysteine dioxygenase: CDO1 (104310726).
* L-Cysteate => Taurine. L-Cysteate <=> Taurine + CO2 (R01682, EC 4.1.1.15, 4.1.1.29). Catalysed by glutamate decarboxylase: GAD2 (104325007), GAD1 (104318925); sulfinoalanine decarboxylase / aspartate 1-decarboxylase: GADL1 (104318422).
* Taurine => 5-L-Glutamyl-taurine. (5-L-Glutamyl)-peptide + Taurine <=> Peptide + 5-L-Glutamyl-taurine (R01687, EC 2.3.2.2). Catalysed by gamma-glutamyltranspeptidase / glutathione hydrolase: GGT7 (104322083); gamma-glutamyltranspeptidase / glutathione hydrolase / leukotriene-C4 hydrolase: GGT5 (104323385), GGT1 (104323386).
* 3-Sulfino-L-alanine => Hypotaurine. 3-Sulfino-L-alanine <=> Hypotaurine + CO2 (R02466, EC 4.1.1.15, 4.1.1.29). Catalysed by glutamate decarboxylase: GAD2, GAD1; sulfinoalanine decarboxylase / aspartate 1-decarboxylase: GADL1.
* Hypotaurine => Taurine. Hypotaurine + NADPH + H+ + Oxygen <=> Taurine + NADP+ + H2O (R12959, EC 1.8.1.-). Catalysed by dimethylaniline monooxygenase (N-oxide forming) / hypotaurine monooxygenase: 104314141, FMO1 (104314142), 104314143.
